Treponema pallidum UAB549xe

Carbohydrate-active enzymes of this genome, by CAZy family (locus or protein name [GenBank protein]).
Taxonomy ID: 160
Lineage: cellular organisms; Bacteria; Pseudomonadati; Spirochaetota; Spirochaetia; Treponematales; Treponemataceae; Treponema
Glycoside Hydrolases (GH) in 5 proteins; GlycosylTransferases (GT) in 5 proteins; Carbohydrate-Binding Modules (CBM) in 7 proteins

GH23
  KEA01_00210 [QUK03725.1]
GH23+CBM50+CBM50
  KEA01_03115 [QUK03328.1]
GH57
  KEA01_00760 [QUK03821.1]
  KEA01_01780 [QUK03991.1]
GH63
  KEA01_04620 [QUK03593.1]
GT26
  KEA01_01410 [QUK03929.1]
GT28
  KEA01_02605 (MurG) [QUK04133.1]
GT51
  KEA01_03540 [QUK03398.1]
GT119
  KEA01_02485 (RodA) [QUK04116.1]
  KEA01_01925 (FtsW) [QUK04017.1]
CBM50
  KEA01_01315 [QUK03914.1]
  KEA01_00205 [QUK03724.1]
  KEA01_00800 [QUK03829.1]
  KEA01_03545 [QUK04187.1]
CBM50+CBM50
  KEA01_04300 [QUK03537.1]
  KEA01_02200 [QUK04067.1]